Organism: Erigeron canadensis
Source: MapMan bin assignment (PLAZA 5.0)

Genes assigned to this bin (1):
- ECA233G4025

MapMan bin: DNA damage response > DNA damage sensing and signalling > DNA damage checkpoint activation > ATR-ATRIP DNA damage sensor complex > kinase co-activator component ATRIP
Identifier: 14.1.3.1.2
Parent bin: DNA damage response > DNA damage sensing and signalling > DNA damage checkpoint activation > ATR-ATRIP DNA damage sensor complex
